# Protein biosynthesis > ribosome biogenesis > rRNA biosynthesis > post-transcriptional rRNA modification > methylation > rRNA adenosine dimethylase (DIM1A)

Organism: Solanum lycopersicum
Source: MapMan bin assignment (PLAZA 5.0)

Genes assigned to this bin (1):
- LOC101247757 (ribosomal RNA small subunit methyltransferase)

Identifier: 17.1.1.2.1.1
Parent bin: Protein biosynthesis > ribosome biogenesis > rRNA biosynthesis > post-transcriptional rRNA modification > methylation
